L-arabinose degradation via L-ribulose in Microbacter margulisiae

Class: Carbohydrate degradation. Proteins placed by automatic annotation (unreviewed entries).

Sub-pathway: D-xylulose 5-phosphate from L-arabinose (bacterial route)
Step 1 of 3: L-arabinose isomerase (EC 5.3.1.4). Genes: araA (FHX64_002134, A0A7W5DS73)
  beta-L-arabinopyranose = L-ribulose [RHEA:14821]
Step 2 of 3: ribulokinase (EC 2.7.1.16). Genes: araB (FHX64_002501, A0A7W5DT72)
  D-ribulose + ATP = D-ribulose 5-phosphate + ADP + H(+) [RHEA:17601]
  L-ribulose + ATP = L-ribulose 5-phosphate + ADP + H(+) [RHEA:22072]
